MapMan bin: Phytohormone action > ethylene > perception and signal transduction > signal modulator (ARGOS)
Species: Cenchrus purpureus
Database: MapMan bin assignment (PLAZA 5.0)
Identifier: 11.5.2.4
Parent bin: Phytohormone action > ethylene > perception and signal transduction

Genes assigned to this bin (11):
GWHGAORA030666, GWHGAORA022843, GWHGAORA011502, GWHGAORA042551, GWHGAORA061781, GWHGAORA045730, GWHGAORA003004, GWHGAORA036715, GWHGAORA045759, GWHGAORA024051, GWHGAORA005090
